IMP biosynthesis via salvage pathway in Streptomyces mutabilis

Class: Purine metabolism. Proteins placed by automatic annotation (unreviewed entries).

Sub-pathway: IMP from hypoxanthine
Step 1 of 1: hypoxanthine phosphoribosyltransferase (EC 2.4.2.8). Genes: FM21_01705 (A0A086N183)
  IMP + diphosphate = hypoxanthine + 5-phospho-alpha-D-ribose 1-diphosphate [RHEA:17973]
  GMP + diphosphate = guanine + 5-phospho-alpha-D-ribose 1-diphosphate [RHEA:25424]
